Pathway: Amino sugar and nucleotide sugar metabolism - Streptomyces parvulus
KEGG pathway spav00520
Organism: Streptomyces parvulus (Prokaryotes > Bacteria > Actinomycetota > Streptomyces)
Derived from the reference map by orthology, which does not show that the pathway is active here.
Class: Metabolism > Glycan biosynthesis and metabolism

UDP-MurNAc biosynthesis, Fru-6P => UDP-MurNAc (module M00995, complete in this genome):
1) D-Fructose 6-phosphate => D-Glucosamine 6-phosphate. L-Glutamine + D-Fructose 6-phosphate <=> L-Glutamate + D-Glucosamine 6-phosphate (R00768, EC 2.6.1.16). Catalysed by glutamine---fructose-6-phosphate transaminase (isomerizing): Spa2297_02980, Spa2297_11820, Spa2297_19985.
2) D-Glucosamine 6-phosphate <=> alpha-D-Glucosamine 1-phosphate. alpha-D-Glucosamine 1-phosphate <=> D-Glucosamine 6-phosphate (R02060, EC 5.4.2.10). Catalysed by phosphoglucosamine mutase: Spa2297_19965.
3) alpha-D-Glucosamine 1-phosphate => N-Acetyl-alpha-D-glucosamine 1-phosphate. Acetyl-CoA + alpha-D-Glucosamine 1-phosphate <=> CoA + N-Acetyl-alpha-D-glucosamine 1-phosphate (R05332, EC 2.3.1.157). Catalysed by bifunctional UDP-N-acetylglucosamine pyrophosphorylase / glucosamine-1-phosphate N-acetyltransferase: Spa2297_13550.
4) N-Acetyl-alpha-D-glucosamine 1-phosphate => UDP-N-acetyl-alpha-D-glucosamine. UTP + N-Acetyl-alpha-D-glucosamine 1-phosphate <=> Diphosphate + UDP-N-acetyl-alpha-D-glucosamine (R00416, EC 2.7.7.23). Catalysed by bifunctional UDP-N-acetylglucosamine pyrophosphorylase / glucosamine-1-phosphate N-acetyltransferase: Spa2297_13550.
5) UDP-N-acetyl-alpha-D-glucosamine => UDP-N-acetyl-3-(1-carboxyvinyl)-D-glucosamine. Phosphoenolpyruvate + UDP-N-acetyl-alpha-D-glucosamine <=> UDP-N-acetyl-3-(1-carboxyvinyl)-D-glucosamine + Orthophosphate (R00660, EC 2.5.1.7). Catalysed by UDP-N-acetylglucosamine 1-carboxyvinyltransferase: Spa2297_12740, Spa2297_25220.
6) UDP-N-acetyl-3-(1-carboxyvinyl)-D-glucosamine => UDP-N-acetylmuramate. UDP-N-acetylmuramate + NAD+ <=> UDP-N-acetyl-3-(1-carboxyvinyl)-D-glucosamine + NADH + H+ (R03191, EC 1.3.1.98). Catalysed by UDP-N-acetylmuramate dehydrogenase: Spa2297_19585. Alternatively: UDP-N-acetylmuramate + NADP+ <=> UDP-N-acetyl-3-(1-carboxyvinyl)-D-glucosamine + NADPH + H+ (R03192, EC 1.3.1.98). Catalysed by UDP-N-acetylmuramate dehydrogenase: Spa2297_19585.

UDP-Glc biosynthesis, Glc => UDP-Glc (module M00549, complete in this genome):
1) alpha-D-Glucose => alpha-D-Glucose 6-phosphate. ATP + alpha-D-Glucose <=> ADP + alpha-D-Glucose 6-phosphate (R01786, EC 2.7.1.2). Catalysed by glucokinase: Spa2297_03575, Spa2297_08740, Spa2297_14850, Spa2297_26500. Alternatively: Polyphosphate + alpha-D-Glucose <=> Polyphosphate + alpha-D-Glucose 6-phosphate (R02189, EC 2.7.1.63). Catalysed by polyphosphate glucokinase: Spa2297_21425.
2) alpha-D-Glucose 6-phosphate <=> D-Glucose 1-phosphate. D-Glucose 1-phosphate <=> alpha-D-Glucose 6-phosphate (R00959, EC 5.4.2.2). Catalysed by phosphoglucomutase: Spa2297_01540.
3) D-Glucose 1-phosphate <=> UDP-glucose. UTP + D-Glucose 1-phosphate <=> Diphosphate + UDP-glucose (R00289, EC 2.7.7.9). Catalysed by UTP--glucose-1-phosphate uridylyltransferase: Spa2297_13855.

GDP-Man biosynthesis, Fru-6P => GDP-Man (module M01000, complete in this genome):
1) D-Fructose 6-phosphate <=> D-Mannose 6-phosphate. D-Mannose 6-phosphate <=> D-Fructose 6-phosphate (R00772, EC 5.3.1.8). Catalysed by mannose-6-phosphate isomerase: Spa2297_13095.
2) D-Mannose 6-phosphate <=> D-Mannose 1-phosphate (R01818, EC 5.4.2.8). Catalysed by phosphomannomutase: Spa2297_13105, Spa2297_20810; mannose-1-phosphate guanylyltransferase / phosphomannomutase: Spa2297_05095.
3) D-Mannose 1-phosphate <=> GDP-mannose. GTP + D-Mannose 1-phosphate <=> Diphosphate + GDP-mannose (R00885, EC 2.7.7.13). Catalysed by mannose-1-phosphate guanylyltransferase: Spa2297_13160; mannose-1-phosphate guanylyltransferase / phosphomannomutase: Spa2297_05095.

UDP-Gal biosynthesis, Gal => UDP-Gal (module M00554, complete in this genome):
1) alpha-D-Galactose => alpha-D-Galactose 1-phosphate. ATP + alpha-D-Galactose <=> ADP + alpha-D-Galactose 1-phosphate (R01092, EC 2.7.1.6). Catalysed by galactokinase: Spa2297_13645.
2) alpha-D-Galactose 1-phosphate <=> UDP-alpha-D-galactose. UDP-glucose + alpha-D-Galactose 1-phosphate <=> D-Glucose 1-phosphate + UDP-alpha-D-galactose (R00955, EC 2.7.7.12). Catalysed by UDPglucose--hexose-1-phosphate uridylyltransferase: Spa2297_13655.

Further reactions:
- 1,6-Anhydro-N-acetyl-beta-muramate => N-Acetylmuramic acid 6-phosphate. ATP + 1,6-Anhydro-N-acetyl-beta-muramate + H2O <=> ADP + N-Acetylmuramic acid 6-phosphate (R12755, EC 2.7.1.170). Catalysed by anhydro-N-acetylmuramic acid kinase: Spa2297_00870.
- UDP-glucose => UDP-glucuronate. UDP-glucose + H2O + 2 NAD+ <=> UDP-glucuronate + 2 NADH + 2 H+ (R00286, EC 1.1.1.22). Catalysed by UDPglucose 6-dehydrogenase: Spa2297_13225.
- UDP-glucose <=> UDP-alpha-D-galactose (R00291, EC 5.1.3.2). Catalysed by UDP-glucose 4-epimerase: Spa2297_10935, Spa2297_12920, Spa2297_13650, Spa2297_18550.
- D-Glucosamine 6-phosphate => D-Fructose 6-phosphate. D-Glucosamine 6-phosphate + H2O <=> D-Fructose 6-phosphate + Ammonia (R00765, EC 3.5.99.6). Catalysed by glucosamine-6-phosphate deaminase: Spa2297_22155.
- Chitin => N-Acetyl-D-glucosamine. Chitin + H2O <=> N-Acetyl-D-glucosamine + Chitin (R01206, EC 3.2.1.14). Catalysed by chitinase: Spa2297_05370, Spa2297_05440, Spa2297_22710.
- N-Acetyl-D-glucosamine 6-phosphate => D-Glucosamine 6-phosphate. N-Acetyl-D-glucosamine 6-phosphate + H2O <=> D-Glucosamine 6-phosphate + Acetate (R02059, EC 3.5.1.25). Catalysed by N-acetylglucosamine-6-phosphate deacetylase: Spa2297_14855.
- N-Acetyl-D-glucosamine => N-Acetyl-D-glucosamine 6-phosphate. Protein N(pi)-phospho-L-histidine + N-Acetyl-D-glucosamine <=> Protein histidine + N-Acetyl-D-glucosamine 6-phosphate (R05199, EC 2.7.1.193). Catalysed by sugar PTS system EIIA component: Spa2297_05120; N-acetylglucosamine PTS system EIICBA or EIICB component: Spa2297_12430, Spa2297_12435.
- Chitosan => D-Glucosaminide. Chitosan + H2O <=> D-Glucosaminide + Chitosan (R02833, EC 3.2.1.132). Catalysed by chitosanase: Spa2297_08235, Spa2297_30295.
- Chitin => Chitobiose. Chitin + H2O <=> Chitobiose + Chitin (R02334, EC 3.2.1.14). Catalysed by chitinase: Spa2297_05370, Spa2297_05440, Spa2297_22710.
- Chitobiose => N-Acetyl-D-glucosamine. Chitobiose + H2O <=> 2 N-Acetyl-D-glucosamine (R00022, EC 3.2.1.52). Catalysed by beta-N-acetylhexosaminidase: Spa2297_11670, Spa2297_22150, Spa2297_25365, Spa2297_26535; hexosaminidase: Spa2297_11805, Spa2297_12710, Spa2297_20540, Spa2297_30930, Spa2297_31470.
- N-Acetylmuramic acid 6-phosphate <=> N-Acetyl-D-glucosamine 6-phosphate. (R)-Lactate + N-Acetyl-D-glucosamine 6-phosphate <=> N-Acetylmuramic acid 6-phosphate + H2O (R08555, EC 4.2.1.126). Catalysed by N-acetylmuramic acid 6-phosphate etherase: Spa2297_14750.
- N-Acetylmuramate => N-Acetylmuramic acid 6-phosphate. N-Acetylmuramate + Protein N(pi)-phospho-L-histidine <=> N-Acetylmuramic acid 6-phosphate + Protein histidine (R08559, EC 2.7.1.192). Catalysed by sugar PTS system EIIA component: Spa2297_05120.
- alpha-D-Glucose 6-phosphate <=> beta-D-Fructose 6-phosphate (R02740, EC 5.3.1.9). Catalysed by glucose-6-phosphate isomerase: Spa2297_07825, Spa2297_27685.
- alpha-D-Glucose 6-phosphate <=> D-Fructose 6-phosphate (R13199, EC 5.3.1.9). Catalysed by glucose-6-phosphate isomerase: Spa2297_07825, Spa2297_27685.
- D-Glucose 1-phosphate <=> ADP-glucose. ATP + D-Glucose 1-phosphate <=> Diphosphate + ADP-glucose (R00948, EC 2.7.7.27). Catalysed by glucose-1-phosphate adenylyltransferase: Spa2297_28845.
- D-Glucose 1-phosphate <=> CDP-glucose. CTP + D-Glucose 1-phosphate <=> Diphosphate + CDP-glucose (R00956, EC 2.7.7.33). Catalysed by glucose-1-phosphate cytidylyltransferase: Spa2297_31745.
- D-Glucose 1-phosphate => dTDP-glucose. dTTP + D-Glucose 1-phosphate <=> Diphosphate + dTDP-glucose (R02328, EC 2.7.7.24). Catalysed by glucose-1-phosphate thymidylyltransferase: Spa2297_32845.
- 1,4-beta-D-Xylan => D-Xylose. D-Xylose + 1,4-beta-D-Xylan <=> 1,4-beta-D-Xylan + H2O (R01433, EC 3.2.1.37). Catalysed by xylan 1,4-beta-xylosidase: Spa2297_00710.
- GDP-mannose => GDP-D-mannuronate. GDP-mannose + H2O + 2 NAD+ <=> GDP-D-mannuronate + 2 NADH + 2 H+ (R00880, EC 1.1.1.132). Catalysed by GDP-mannose 6-dehydrogenase: Spa2297_31800.
- D-Fructose => D-Fructose 6-phosphate. ATP + D-Fructose <=> ADP + D-Fructose 6-phosphate (R00760, EC 2.7.1.4). Catalysed by fructokinase: Spa2297_07895.
- D-Glucose => alpha-D-Glucose 6-phosphate. Protein N(pi)-phospho-L-histidine + D-Glucose <=> Protein histidine + alpha-D-Glucose 6-phosphate (R02738, EC 2.7.1.199). Catalysed by sugar PTS system EIIA component: Spa2297_05120; maltose/glucose PTS system EIICB component: Spa2297_31310.

Compounds on the reference map, across all species:
UDP-glucose; D-Glucose; UDP-N-acetyl-alpha-D-glucosamine; UDP-alpha-D-galactose; D-Fructose 6-phosphate; D-Fructose; GDP-mannose; D-Glucose 1-phosphate; N-Acetyl-D-glucosamine; D-Mannose; UDP-glucuronate; D-Xylose; UDP-D-xylose; D-Glucuronate; UDP-N-acetyl-D-galactosamine; D-Arabinose; L-Arabinose; alpha-D-Glucose; D-Mannose 6-phosphate; GDP-L-fucose; D-Glucosamine; D-Galacturonate; D-Glucosamine 6-phosphate; N-Acetyl-D-glucosamine 6-phosphate; GDP-glucose; alpha-D-Galactose 1-phosphate; Chitin; ADP-glucose; CDP-glucose; UDP-D-galacturonate; D-Mannose 1-phosphate; N-Acetyl-D-mannosamine; alpha-D-Glucose 6-phosphate; Pectin; Chitosan; dTDP-glucose; UDP-L-arabinose; GDP-D-mannuronate; alpha-D-Galactose; L-Fucose; UDP-N-acetylmuramate; N-Acetyl-D-galactosamine; UDP-N-acetyl-D-mannosamine; UDP-apiose; Chitobiose; D-Galactosamine; GDP-L-galactose; 1,4-beta-D-Xylan; Arabinan; N-Acetylmuramate; L-Fucose 1-phosphate; UDP-alpha-D-galactofuranose; alpha-D-Xylose 1-phosphate; beta-L-Arabinose 1-phosphate; 1-Phospho-alpha-D-galacturonate; N-Acetyl-D-mannosamine 6-phosphate; N-Acetyl-alpha-D-glucosamine 1-phosphate; UDP-N-acetyl-3-(1-carboxyvinyl)-D-glucosamine; D-Glucuronate 1-phosphate; D-Glucosaminide; alpha-D-Glucosamine 1-phosphate; N-Acetyl-D-galactosamine 6-phosphate; D-Galactosamine 6-phosphate; UDP-6-sulfoquinovose; GDP-L-gulose; alpha-D-Arabinopyranose 1-phosphate; N-Acetylmuramic acid 6-phosphate; GDP-D-arabinopyranose; N-Acetyl-alpha-D-galactosamine 1-phosphate; UDP-L-arabinofuranose; 1,6-Anhydro-N-acetyl-beta-muramate; N-Acetylmuramic acid alpha-1-phosphate; alpha-D-Galactosamine 1-phosphate

Modules complete in this genome:
- UDP-Glc biosynthesis, Glc => UDP-Glc (M00549)
- UDP-Gal biosynthesis, Gal => UDP-Gal (M00554)
- UDP-GlcNAc biosynthesis, prokaryotes, Fru-6P => UDP-GlcNAc (M00909)
- UDP-MurNAc biosynthesis, Fru-6P => UDP-MurNAc (M00995)
- GDP-Man biosynthesis, Fru-6P => GDP-Man (M01000)

Related pathways:
- Glycolysis / Gluconeogenesis; Pentose and glucuronate interconversions; Fructose and mannose metabolism; Galactose metabolism; Ascorbate and aldarate metabolism; Starch and sucrose metabolism; Streptomycin biosynthesis; Polyketide sugar unit biosynthesis; Acarbose and validamycin biosynthesis; Biosynthesis of various nucleotide sugars; Peptidoglycan biosynthesis
